2763654.3 (emmamglass/ProbioticsAndWomensHealth): Porphyrin and chlorophyll metabolism
Organism: Luoshenia tenuis
20 reactions and 24 genes.
The model file names no subsystems; reactions are grouped by the subsystem or pathway that their identifiers have in BiGG, VMH, KEGG or MetaCyc, so a group may be only a fragment of its pathway.
Identifiers like lact:D7I46_08675 are KEGG genes, often of other species, which seem to stand in for this genome's matching genes.

1. ATP:cobinamide Cobeta-adenosyltransferase (rxn05029_c), EC 2.5.1.17
   ATP + Cobinamide ⇌ Triphosphate + Adenosyl cobinamide  (cytosol)
   Genes: lact:D7I46_08675

2. ATP:cob(I)yrinic acid-a,c-diamide Cobeta-adenosyltransferase (rxn03535_c), EC 2.5.1.17
   Cob(I)yrinate diamide + ATP ⇌ Adenosyl cobyrinate diamide + Triphosphate  (cytosol)
   Genes: lact:D7I46_08675

3. Atp:Cob(I)Alamin Co-Beta-Adenosyltransferase (rxn08194_c), EC 2.5.1.17
   Cbl + ATP ⇌ Calomide + Triphosphate  (cytosol)
   Genes: lact:D7I46_08675 or cfm:BJL90_07705

4. Cobs (rxn19322_c), EC 2.7.8.26
   Adenosylcobinamide-GDP + alpha-Ribazole ⇌ H+ + GMP + Calomide  (cytosol)
   Genes: mas:Mahau_1100

5. rxn04413 (rxn04413_c), EC 2.7.1.156
   GTP + Adenosyl cobinamide ⇌ Adenosyl cobinamide phosphate + GDP + H+  (cytosol)
   Genes: rox:BV494_03770

6. Adenosyl cobinamide phosphate guanyltransferase (rxn03537_c), EC 2.7.7.62
   GTP + Adenosyl cobinamide phosphate ⇌ Adenosylcobinamide-GDP + PPi  (cytosol)
   Genes: rox:BV494_03770

7. Adenosyl cobinamide kinase (rxn03536_c), EC 2.7.1.156
   Adenosyl cobinamide + ATP ⇌ Adenosyl cobinamide phosphate + ADP + H+  (cytosol)
   Genes: rox:BV494_03770

8. Ferroxidase, Iron Ii:Oxygen Oxidoreductase (rxn31826_c), EC 1.16.3.1
   4 Fe2+ + O2 + 4 H+ ⇌ 4 fe3 + 2 H2O  (cytosol)
   Genes: psim:KR76_10570 or cbut:ATN24_09910 or acac:EYQ97_13500

9. S-Adenosyl-L-methionine:precorrin-3B C17-methyltransferase (rxn03513_c), EC 2.1.1.131
   Precorrin 3B + S-Adenosyl-L-methionine ⇌ Precorrin 4 + S-Adenosyl-homocysteine + 2 H+  (cytosol)
   Genes: fva:FV113G1_14560

10. precorrin-3B C17-methyltransferase (rxn04047_c), EC 2.1.1.131
   Cobalt-precorrin 3 + S-Adenosyl-L-methionine ⇌ Cobalt-precorrin 4 + S-Adenosyl-homocysteine + H+  (cytosol)
   Genes: fva:FV113G1_14560

11. Precorrin 5 <=> Precorrin 6X (rxn03534_c), EC 2.1.1.152
   Precorrin 5 + H2O + S-Adenosyl-L-methionine ⇌ Acetate + Precorrin 6A + S-Adenosyl-homocysteine + 2 H+  (cytosol)
   Genes: mbry:B1812_16085

12. S-Adenosyl-L-Methionine:Cobalt-Precorrin-5B (C1)-Methyltransferase (rxn07587_c), EC 2.1.1.195
   Cobalt-precorrin 5B + S-Adenosyl-L-methionine ⇌ Cobalt-precorrin 6 + S-Adenosyl-homocysteine + H+  (cytosol)
   Genes: fpa:FPR_29210 or fpr:FP2_02770 or pth:PTH_0951

13. CobT (rxn38087_c), EC 2.4.2.21
   Dimethylbenzimidazole + Nicotinate ribonucleotide ⇌ H+ + Niacin + alpha-Ribazole 5'-phosphate  (cytosol)
   Genes: cno:NT01CX_2077 or bpsa:BBU_1201

14. alpha-ribazole 5-phosphate phosphatase (rxn03150_c), EC 3.1.3.73
   alpha-Ribazole 5'-phosphate + H2O → alpha-Ribazole + Phosphate  (cytosol)
   Genes: thep:DYI95_010310 or aft:BBF96_15455

15. Anaerobic Cobalt Chelatase (rxn37661_c), EC 4.99.1.3
   Co2+ + Sirohydrochlorin ⇌ Cobalt-precorrin 2 + 2 H+  (cytosol)
   Genes: kal:KALB_1452

16. Uroporphyrinogen Iii Decarboxylase (rxn27432_c), EC 4.1.1.37
   UroporphyrinogenIII + 4 H+ → CoproporphyrinogenIII + 4 CO2  (cytosol)
   Genes: scf:Spaf_0375 or mhw:ACT01_03645

17. Coproporphyrinogen-Iii:S-Adenosyl-L-Methionine Oxidoreductase(Decarboxylating) (rxn32318_c), EC 1.3.98.3, 1.3.99.22
   2 S-Adenosyl-L-methionine + CoproporphyrinogenIII ⇌ ProtoporphyrinogenIX + 2 5'-Deoxyadenosine + 2 CO2 + 2 L-Methionine  (cytosol)
   Genes: dru:Desru_1133 or cthm:CFE_1917

18. protoporphyrinogen IX:menaquinone oxidoreductase (rxn16331_c), EC 1.3.5.3
   ProtoporphyrinogenIX + 3 mql7 ⇌ Protoporphyrin + 3 Menaquinol  (cytosol)
   Genes: gfe:Gferi_14780

19. Magnesium-protoporphyrin IX chelatase (rxn38539_c), EC 6.6.1.1
   Mg + Protoporphyrin + H2O + ATP ⇌ Mg-protoporphyrin IX + ADP + Phosphate + 3 H+  (cytosol)
   Genes: pter:C2L65_21820 or mka:MK0192

20. RXN-10642 (rxn35415_c), EC 4.1.1.37
   UroporphyrinogenI + 4 H+ → CoproporphyrinogenI + 4 CO2  (cytosol)
   Genes: scf:Spaf_0375 or mhw:ACT01_03645